Protein biosynthesis > translation elongation > eEF2 mRNA-translocation factor activity > regulatory eEF2 diphthamide-modification > diphthamide biosynthesis protein (DPH1)
Oryza sativa ssp. indica, MapMan bin assignment (PLAZA 5.0)

Identifier: 17.5.2.2.1
Parent bin: Protein biosynthesis > translation elongation > eEF2 mRNA-translocation factor activity > regulatory eEF2 diphthamide-modification

Genes assigned to this bin (1):
- OsR498G0205002600.01
